Organism: Caldicellulosiruptor acetigenus I77R1B. Proteins placed by automatic annotation (unreviewed entries).

Member: glucose-1-phosphate adenylyltransferase (EC 2.7.7.27). Genes: glgC (Calkr_2039, E4S577)
  alpha-D-glucose 1-phosphate + ATP + H(+) = ADP-alpha-D-glucose + diphosphate [RHEA:12120]
Member: starch synthase (EC 2.4.1.21). Genes: glgA (Calkr_2041, E4S579)
  [(1->4)-alpha-D-glucosyl](n) + ADP-alpha-D-glucose = [(1->4)-alpha-D-glucosyl](n+1) + ADP + H(+) [RHEA:18189]
Other members. Genes: glgB (Calkr_2038, E4S576)

Pathway: glycogen biosynthesis (glycan biosynthesis) in Caldicellulosiruptor acetigenus I77R1B.
